Lanosterol biosynthesis in Sinocyclocheilus anshuiensis

Class: Terpene metabolism. Proteins placed by automatic annotation (unreviewed entries).

Sub-pathway: lanosterol from farnesyl diphosphate
Step 1 of 3: squalene synthase (EC 2.5.1.21). Genes: LOC107661354 (A0A671N0Y2)
  2 (2E,6E)-farnesyl diphosphate + NADPH + H(+) = squalene + 2 diphosphate + NADP(+) [RHEA:32295]
  2 (2E,6E)-farnesyl diphosphate + NADH + H(+) = squalene + 2 diphosphate + NAD(+) [RHEA:32299]
  presqualene diphosphate + NADPH + H(+) = squalene + diphosphate + NADP(+) [RHEA:22232]
  presqualene diphosphate + NADH + H(+) = squalene + diphosphate + NAD(+) [RHEA:22228]
  2 (2E,6E)-farnesyl diphosphate = presqualene diphosphate + diphosphate [RHEA:22672]
Step 1 of 3: squalene synthase (EC 2.5.1.21). Genes: LOC107661354 (A0A671MY61)
  2 (2E,6E)-farnesyl diphosphate + NADPH + H(+) = squalene + 2 diphosphate + NADP(+) [RHEA:32295]
  2 (2E,6E)-farnesyl diphosphate + NADH + H(+) = squalene + 2 diphosphate + NAD(+) [RHEA:32299]
  presqualene diphosphate + NADPH + H(+) = squalene + diphosphate + NADP(+) [RHEA:22232]
  2 (2E,6E)-farnesyl diphosphate = presqualene diphosphate + diphosphate [RHEA:22672]
  presqualene diphosphate + NADH + H(+) = squalene + diphosphate + NAD(+) [RHEA:22228]
Step 1 of 3: squalene synthase (EC 2.5.1.21). Genes: LOC107661354 (A0A671N0U4)
  2 (2E,6E)-farnesyl diphosphate + NADPH + H(+) = squalene + 2 diphosphate + NADP(+) [RHEA:32295]
  2 (2E,6E)-farnesyl diphosphate + NADH + H(+) = squalene + 2 diphosphate + NAD(+) [RHEA:32299]
  2 (2E,6E)-farnesyl diphosphate = presqualene diphosphate + diphosphate [RHEA:22672]
  presqualene diphosphate + NADPH + H(+) = squalene + diphosphate + NADP(+) [RHEA:22232]
  presqualene diphosphate + NADH + H(+) = squalene + diphosphate + NAD(+) [RHEA:22228]
Step 1 of 3: squalene synthase (EC 2.5.1.21). Genes: LOC107671088 (A0A671KL71)
  2 (2E,6E)-farnesyl diphosphate + NADH + H(+) = squalene + 2 diphosphate + NAD(+) [RHEA:32299]
  2 (2E,6E)-farnesyl diphosphate + NADPH + H(+) = squalene + 2 diphosphate + NADP(+) [RHEA:32295]
  2 (2E,6E)-farnesyl diphosphate = presqualene diphosphate + diphosphate [RHEA:22672]
  presqualene diphosphate + NADPH + H(+) = squalene + diphosphate + NADP(+) [RHEA:22232]
  presqualene diphosphate + NADH + H(+) = squalene + diphosphate + NAD(+) [RHEA:22228]
Step 2 of 3: squalene monooxygenase (EC 1.14.14.17). Genes: LOC107666801 (A0A671MGW7), ENSSANG00000027450.1 (A0A671PA43)
  squalene + reduced [NADPH--hemoprotein reductase] + O2 = (S)-2,3-epoxysqualene + oxidized [NADPH--hemoprotein reductase] + H2O + H(+) [RHEA:25282]
